# Vesicle trafficking > ER export trafficking > Coat protein II (COPII) coatomer machinery > coat protein complex > Sec23/24 cargo adaptor subcomplex

Organism: Lotus japonicus
Source: MapMan bin assignment (PLAZA 5.0)

Vesicle trafficking > ER export trafficking > Coat protein II (COPII) coatomer machinery > coat protein complex > Sec23/24 cargo adaptor subcomplex > component Sec23 (4):
Lj3g0011594, Lj6g0014271, Lj4g0025624, Lj6g0004476

Vesicle trafficking > ER export trafficking > Coat protein II (COPII) coatomer machinery > coat protein complex > Sec23/24 cargo adaptor subcomplex > component Sec24 (2):
- Lj1g0019437
- Lj5g0013841

Identifier: 22.1.1.1.3
Parent bin: Vesicle trafficking > ER export trafficking > Coat protein II (COPII) coatomer machinery > coat protein complex
Child terms with annotated genes: Vesicle trafficking > ER export trafficking > Coat protein II (COPII) coatomer machinery > coat protein complex > Sec23/24 cargo adaptor subcomplex > component Sec23 (4); Vesicle trafficking > ER export trafficking > Coat protein II (COPII) coatomer machinery > coat protein complex > Sec23/24 cargo adaptor subcomplex > component Sec24 (2)
